Tetrahydrofolate biosynthesis in Devosia epidermidihirudinis

Class: Cofactor biosynthesis. Proteins placed by automatic annotation (unreviewed entries).

Sub-pathway: 2-amino-4-hydroxy-6-hydroxymethyl-7,8-dihydropteridine diphosphate from 7,8-dihydroneopterin triphosphate
Step 3 of 4: dihydroneopterin aldolase (EC 4.1.2.25). Genes: WH87_03890 (A0A0F5QEH9)
  7,8-dihydroneopterin = 6-hydroxymethyl-7,8-dihydropterin + glycolaldehyde [RHEA:10540]

Sub-pathway: 7,8-dihydrofolate from 2-amino-4-hydroxy-6-hydroxymethyl-7,8-dihydropteridine diphosphate and 4-aminobenzoate
Step 1 of 2: dihydropteroate synthase (EC 2.5.1.15). Genes: WH87_03885 (A0A0F5QH60)
  (7,8-dihydropterin-6-yl)methyl diphosphate + 4-aminobenzoate = 7,8-dihydropteroate + diphosphate [RHEA:19949]
Step 2 of 2: tetrahydrofolate synthase (EC 6.3.2.17); dihydrofolate synthase (EC 6.3.2.12). Genes: WH87_09350 (A0A0F5QA77)
  (6S)-5,6,7,8-tetrahydrofolyl-(gamma-L-Glu)(n) + L-glutamate + ATP = (6S)-5,6,7,8-tetrahydrofolyl-(gamma-L-Glu)(n+1) + ADP + phosphate + H(+) [RHEA:10580]
  7,8-dihydropteroate + L-glutamate + ATP = 7,8-dihydrofolate + ADP + phosphate + H(+) [RHEA:23584]
  (6R)-5,10-methylenetetrahydrofolyl-(gamma-L-Glu)(n) + L-glutamate + ATP = (6R)-5,10-methylenetetrahydrofolyl-(gamma-L-Glu)(n+1) + ADP + phosphate + H(+) [RHEA:51912]
  10-formyltetrahydrofolyl-(gamma-L-Glu)(n) + L-glutamate + ATP = 10-formyltetrahydrofolyl-(gamma-L-Glu)(n+1) + ADP + phosphate + H(+) [RHEA:51904]

Sub-pathway: 5,6,7,8-tetrahydrofolate from 7,8-dihydrofolate
Step 1 of 1: dihydrofolate reductase (EC 1.5.1.3). Genes: WH87_16140 (A0A0F5Q3T6)
  (6S)-5,6,7,8-tetrahydrofolate + NADP(+) = 7,8-dihydrofolate + NADPH + H(+) [RHEA:15009]

Not placed at a step:
Other members. Genes: WH87_03895 (A0A0F5QF40)
